Pathway: Protein processing in endoplasmic reticulum - Panicum virgatum (switchgrass)
KEGG pathway pvir04141
Organism: Panicum virgatum (switchgrass) (Eukaryotes > Plants > Monocots > Grass family)
Derived from the reference map by orthology, which does not show that the pathway is active here.
Class: Genetic Information Processing > Folding, sorting and degradation

## Interactions and regulation (reference wiring, genes placed by orthology)
Key: -> activation, -| inhibition, => induced expression, =| repressed expression, --- binding, -+- dissociation, ..> indirect effect, -/- lost interaction, ... state change.
120658016 [SEC13] group (120658016 [SEC13], 120660802 [SEC13], 120666510 [SEC13], 120674118 [SEC13], 120680181 [SEC13], 120705594 [SEC13]) --- 120644289 [SEC23]/120678446 [SEC23]; 120646217 [SAR1] group (120646217 [SAR1], 120667972 [SAR1], 120676534 [SAR1], 120706372 [SAR1])
120644935 [PREB] group (120644935 [PREB], 120645041 [PREB], 120649442 [PREB], 120659586 [PREB]) -> 120646217 [SAR1] group
120687438 [BCAP31]/120699210 [BCAP31] --- the complex of 120697681 [SSR2] + 120649665 [SEC61A] group (120649665 [SEC61A], 120668400 [SEC61B], 120676112 [SEC61B], 120709585 [SEC61B], 120654829 [SEC61G], 120671421 [SEC61G], 120704910 [SEC61G], 120704911 [SEC61G], 120704914 [SEC61G])

## Genes
120672892: alpha-glucosidase 2-like [K01228; EC 3.2.1.106]
120709082: mannosyl-oligosaccharide glucosidase GCS1-like isoform X1 [K01228; EC 3.2.1.106]
120641694: mannosyl-oligosaccharide 1 [K01230; EC 3.2.1.113]
120681981: mannosyl-oligosaccharide 1 [K01230; EC 3.2.1.113]
120661393: peptide-N(4)-(N-acetyl-beta- glucosaminyl)asparagine amidase-like isoform X1 [K01456; EC 3.5.1.52]
120688469: peptide-N(4)-(N-acetyl-beta- glucosaminyl)asparagine amidase-like isoform X1 [K01456; EC 3.5.1.52]
120644304: SKP1-like protein 1 [K03094]
120650963: SKP1-like protein 13 [K03094]
120653584: SKP1-like protein 1A [K03094]
120654931: SKP1-like protein 1A [K03094]
120654957: SKP1-like protein 1A [K03094]
120654980: SKP1-like protein 1A [K03094]
120655003: SKP1-like protein 4 [K03094]
120658189: SKP1-like protein 1A [K03094]
120659004: SKP1-like protein 1 [K03094]
120661628: SKP1-like protein 11 [K03094]
120662938: SKP1-like protein 1A [K03094]
120662939: SKP1-like protein 1 [K03094]
120662940: SKP1-like protein 1B [K03094]
120667726: SKP1-like protein 5 [K03094]
120670747: SKP1-like protein 1 [K03094]
120685356: SKP1-like protein 1 isoform X1 [K03094]
120685632: SKP1-like protein 1A [K03094]
120690927: SKP1-like protein 1A [K03094]
120690938: SKP1-like protein 1B [K03094]
120692038: SKP1-like protein 13 [K03094]
120694548: SKP1-like protein 1 [K03094]
120696232: SKP1-like protein 1 [K03094]
120701375: SKP1-like protein 14 [K03094]
120701577: suppressor of kinetochore protein 1-like [K03094]
120705230: SKP1-like protein 1 [K03094]
120712000: SKP1-like protein 1 isoform X1 [K03094]
120639773: heat shock cognate 70 kDa protein 2-like [K03283]
120645200: heat shock cognate 70 kDa protein 2-like [K03283]
120649276: heat shock cognate 70 kDa protein 2 [K03283]
120652816: heat shock cognate 70 kDa protein-like [K03283]
120652818: heat shock cognate 70 kDa protein-like [K03283]
120652825: heat shock cognate 70 kDa protein-like [K03283]
120652827: heat shock 70 kDa protein 18-like [K03283]
120652829: heat shock cognate 70 kDa protein-like [K03283]
120663855: stromal 70 kDa heat shock-related protein [K03283]
120665245: heat shock 70 kDa protein 4-like [K03283]
120665558: stromal 70 kDa heat shock-related protein [K03283]
120666519: heat shock 70 kDa protein 4-like [K03283]
120673074: heat shock 70 kDa protein [K03283]
120687600: heat shock 70 kDa protein 4-like [K03283]
120689764: heat shock cognate 70 kDa protein 2-like [K03283]
120690581: heat shock cognate 70 kDa protein-like [K03283]
120691359: heat shock cognate 70 kDa protein-like [K03283]
120697024: stromal 70 kDa heat shock-related protein [K03283]
120698448: heat shock 70 kDa protein 4 [K03283]
120698782: stromal 70 kDa heat shock-related protein [K03283]
120699844: heat shock 70 kDa protein 4-like [K03283]
120708611: heat shock 70 kDa protein-like [K03283]
120667209: cullin-1-like [K03347]
120674367: cullin-1-like isoform X1 [K03347]
120706920: cullin-1 isoform X1 [K03347]
120649760: E3 ubiquitin-protein ligase RBX1-like [K03868; EC 2.3.2.32]
120656974: E3 ubiquitin-protein ligase RBX1-like isoform X1 [K03868; EC 2.3.2.32]
120676393: RING-box protein 1-like [K03868; EC 2.3.2.32]
120706260: RING-box protein 1-like [K03868; EC 2.3.2.32]
120639582: heat shock protein 82-like [K04079]
120661039: heat shock protein 81-1-like [K04079]
120679000: heat shock protein 81-1-like [K04079]
120679001: heat shock protein 81-1-like [K04079]
120679019: heat shock protein 81-1-like [K04079]
120682707: heat shock protein 81-1-like [K04079]
120682722: heat shock protein 81-1 [K04079]
120683314: heat shock protein 82 [K04079]
120705261: endoplasmin homolog [K04079]
120713719: heat shock protein 81-1-like [K04079]
120651816: ubiquitin domain-containing protein DSK2a-like [K04523]
120688583: ubiquitin domain-containing protein DSK2a-like [K04523]
120688621: ubiquitin domain-containing protein DSK2a-like [K04523]
120670408: ubiquitin-conjugating enzyme E2 34-like [K04554; EC 2.3.2.23]
120702895: ubiquitin-conjugating enzyme E2 34-like [K04554; EC 2.3.2.23]
120646848: probable glucan 1 [K05546; EC 3.2.1.207]
120688281: probable glucan 1 [K05546; EC 3.2.1.207]
120641731: ubiquitin-conjugating enzyme E2 28-like [K06689; EC 2.3.2.23]
120642795: ubiquitin-conjugating enzyme E2 28-like [K06689; EC 2.3.2.23]
120644100: ubiquitin-conjugating enzyme E2-17 kDa-like [K06689; EC 2.3.2.23]
120654466: ubiquitin-conjugating enzyme E2 28-like [K06689; EC 2.3.2.23]
120657066: ubiquitin-conjugating enzyme E2 28-like [K06689; EC 2.3.2.23]
120657594: ubiquitin-conjugating enzyme E2 28-like [K06689; EC 2.3.2.23]
120660255: ubiquitin-conjugating enzyme E2 5A-like [K06689; EC 2.3.2.23]
120663945: ubiquitin-conjugating enzyme E2-17 kDa-like [K06689; EC 2.3.2.23]
120665141: ubiquitin-conjugating enzyme E2 11-like [K06689; EC 2.3.2.23]
120670031: ubiquitin-conjugating enzyme E2 28-like isoform X1 [K06689; EC 2.3.2.23]
120673124: ubiquitin-conjugating enzyme E2 5A [K06689; EC 2.3.2.23]
120673567: ubiquitin-conjugating enzyme E2-17 kDa-like [K06689; EC 2.3.2.23]
120674404: ubiquitin-conjugating enzyme E2 5A-like [K06689; EC 2.3.2.23]
120682489: ubiquitin-conjugating enzyme E2 28-like [K06689; EC 2.3.2.23]
120686810: ubiquitin-conjugating enzyme E2 D4-like [K06689; EC 2.3.2.23]
120697093: ubiquitin-conjugating enzyme E2-17 kDa-like [K06689; EC 2.3.2.23]
120698342: ubiquitin-conjugating enzyme E2 11 [K06689; EC 2.3.2.23]
120702518: ubiquitin-conjugating enzyme E2 28-like [K06689; EC 2.3.2.23]
120703606: ubiquitin-conjugating enzyme E2 5B [K06689; EC 2.3.2.23]
120708483: ubiquitin-conjugating enzyme E2-17 kDa-like [K06689; EC 2.3.2.23]
120710051: ubiquitin-conjugating enzyme E2 5A [K06689; EC 2.3.2.23]
120642103: dolichyl-diphosphooligosaccharide--protein glycosyltransferase subunit STT3B [K07151; EC 2.4.99.18]
120664891: dolichyl-diphosphooligosaccharide--protein glycosyltransferase subunit STT3A [K07151; EC 2.4.99.18]
120673953: dolichyl-diphosphooligosaccharide--protein glycosyltransferase subunit STT3A-like isoform X1 [K07151; EC 2.4.99.18]
120682324: dolichyl-diphosphooligosaccharide--protein glycosyltransferase subunit STT3B-like [K07151; EC 2.4.99.18]
120698093: dolichyl-diphosphooligosaccharide--protein glycosyltransferase subunit STT3A-like [K07151; EC 2.4.99.18]
120708022: dolichyl-diphosphooligosaccharide--protein glycosyltransferase subunit STT3A-like [K07151; EC 2.4.99.18]
120654829: protein transport protein Sec61 subunit gamma [K07342]
120671421: protein transport protein Sec61 subunit gamma-like [K07342]
120704910: protein transport protein Sec61 subunit gamma-like [K07342]
120704911: protein transport protein Sec61 subunit gamma-like [K07342]
120704914: protein transport protein Sec61 subunit gamma-like [K07342]
120646217: GTP-binding protein SAR1A-like [K07953; EC 3.6.5.-]
120667972: GTP-binding protein SAR1A-like [K07953; EC 3.6.5.-]
120676534: GTP-binding protein SAR1A-like [K07953; EC 3.6.5.-]
120706372: GTP-binding protein SAR1A-like [K07953; EC 3.6.5.-]
120680563: calnexin homolog [K08054]
120664970: calreticulin isoform X1 [K08057]
120698164: calreticulin-like isoform X1 [K08057]
120669830: subtilisin-like protease SBT6.1 [K08653; EC 3.4.21.112]
120702713: subtilisin-like protease SBT6.1 isoform X1 [K08653; EC 3.4.21.112]
120658277: serine/threonine-protein kinase/endoribonuclease IRE1-like isoform X1 [K08852; EC 2.7.11.1, 3.1.26.-]
120687531: serine/threonine-protein kinase/endoribonuclease IRE1-like isoform X1 [K08852; EC 2.7.11.1, 3.1.26.-]
120668400: protein transport protein Sec61 subunit beta-like [K09481]
120676112: protein transport protein Sec61 subunit beta-like [K09481]
120709585: protein transport protein Sec61 subunit beta-like [K09481]
120651534: endoplasmin homolog [K09487]
120666333: heat shock protein 90-6, mitochondrial-like [K09487]
120677776: heat shock protein 90-5, chloroplastic-like [K09487]
120688213: endoplasmin homolog [K09487]
120699618: heat shock protein 90-6, mitochondrial-like [K09487]
120712713: heat shock protein 90-5, chloroplastic-like [K09487]
120647906: heat shock 70 kDa protein BIP5-like [K09490; EC 5.6.1.10]
120650018: heat shock 70 kDa protein BIP2 [K09490; EC 5.6.1.10]
120654419: heat shock 70 kDa protein BIP1 [K09490; EC 5.6.1.10]
120659162: heat shock 70 kDa protein BIP5-like [K09490; EC 5.6.1.10]
120672204: heat shock 70 kDa protein BIP4-like [K09490; EC 5.6.1.10]
120697631: heat shock 70 kDa protein BIP1-like [K09490; EC 5.6.1.10]
120700344: luminal-binding protein 4-like [K09490; EC 5.6.1.10]
120700519: uncharacterized protein LOC120700519 [K09490; EC 5.6.1.10]
120707072: heat shock 70 kDa protein BIP5-like isoform X1 [K09490; EC 5.6.1.10]
120656689: chaperone protein dnaJ A6-like [K09503]
120665729: chaperone protein dnaJ 49-like [K09518]
120672375: chaperone protein dnaJ 49-like [K09518]
120698947: chaperone protein dnaJ 49-like isoform X1 [K09518]
120667104: E3 ubiquitin-protein ligase CHIP-like isoform X1 [K09561; EC 2.3.2.27]
120679327: E3 ubiquitin-protein ligase CHIP-like [K09561; EC 2.3.2.27]
120697153: E3 ubiquitin-protein ligase CHIP-like [K09561; EC 2.3.2.27]
120711184: E3 ubiquitin-protein ligase CHIP-like [K09561; EC 2.3.2.27]
120641013: protein disulfide isomerase-like 5-2 [K09580; EC 5.3.4.1]
120641038: protein disulfide isomerase-like 1-2 [K09580; EC 5.3.4.1]
120643884: protein disulfide-isomerase [K09580; EC 5.3.4.1]
120654331: protein disulfide isomerase-like 1-4 isoform X1 [K09580; EC 5.3.4.1]
120656056: protein disulfide isomerase-like 1-3 [K09580; EC 5.3.4.1]
120670795: protein disulfide isomerase-like 1-5 [K09580; EC 5.3.4.1]
120682343: protein disulfide isomerase-like 5-2 [K09580; EC 5.3.4.1]
120682766: protein disulfide isomerase-like 1-2 isoform X1 [K09580; EC 5.3.4.1]
120685320: protein disulfide-isomerase-like [K09580; EC 5.3.4.1]
120700499: protein disulfide isomerase-like 1-4 isoform X1 [K09580; EC 5.3.4.1]
120702710: protein disulfide isomerase-like 1-5 [K09580; EC 5.3.4.1]
120704336: protein disulfide isomerase-like 5-3 [K09580; EC 5.3.4.1]
120704560: protein disulfide isomerase-like 1-3 [K09580; EC 5.3.4.1]
120660839: protein disulfide isomerase-like 2-3 [K09584; EC 5.3.4.1]
120667255: protein disulfide isomerase-like 2-1 [K09584; EC 5.3.4.1]
120673906: protein disulfide isomerase-like 2-2 [K09584; EC 5.3.4.1]
120680749: protein disulfide isomerase-like 2-3 [K09584; EC 5.3.4.1]
120697495: protein disulfide isomerase-like 2-1 [K09584; EC 5.3.4.1]
120706845: protein disulfide isomerase-like 2-2 [K09584; EC 5.3.4.1]
120672309: alpha-mannosidase I MNS4-like isoform X1 [K10085]
120665243: ubiquitin-conjugating enzyme E2 7 [K10575; EC 2.3.2.23]
120672405: ubiquitin-conjugating enzyme E2 7-like [K10575; EC 2.3.2.23]
120698445: ubiquitin-conjugating enzyme E2 7-like [K10575; EC 2.3.2.23]
120708609: ubiquitin-conjugating enzyme E2 7-like [K10575; EC 2.3.2.23]
120652611: ubiquitin-conjugating enzyme E2 32-like [K10578; EC 2.3.2.23]
120690507: ubiquitin-conjugating enzyme E2 32-like [K10578; EC 2.3.2.23]
120652004: probable ubiquitin conjugation factor E4 [K10597; EC 2.3.2.27]
120689774: probable ubiquitin conjugation factor E4 [K10597; EC 2.3.2.27]
120669818: ERAD-associated E3 ubiquitin-protein ligase HRD1-like isoform X1 [K10601; EC 2.3.2.27]
120703321: ERAD-associated E3 ubiquitin-protein ligase HRD1-like isoform X1 [K10601; EC 2.3.2.27]
120703410: ERAD-associated E3 ubiquitin-protein ligase HRD1-like isoform X1 [K10601; EC 2.3.2.27]
120706379: ERAD-associated E3 ubiquitin-protein ligase HRD1-like isoform X1 [K10601; EC 2.3.2.27]
120658318: E3 ubiquitin protein ligase RIN2-like isoform X1 [K10636; EC 2.3.2.36]
120688134: E3 ubiquitin protein ligase RIN2-like isoform X1 [K10636; EC 2.3.2.36]
120671254: probable E3 ubiquitin ligase SUD1 [K10661; EC 2.3.2.27]
120704016: probable E3 ubiquitin ligase SUD1 [K10661; EC 2.3.2.27]
120642534: E3 ubiquitin-protein ligase RMA1H1-like [K10666; EC 2.3.2.27]
120648346: E3 ubiquitin-protein ligase RNF5-like [K10666; EC 2.3.2.27]
120665185: uncharacterized protein LOC120665185 [K10666; EC 2.3.2.27]
120667084: E3 ubiquitin-protein ligase RNF185-like [K10666; EC 2.3.2.27]
120672574: uncharacterized protein LOC120672574 [K10666; EC 2.3.2.27]
120675779: E3 ubiquitin-protein ligase RNF185-like [K10666; EC 2.3.2.27]
120681873: E3 ubiquitin-protein ligase RMA1H1-like [K10666; EC 2.3.2.27]
120690506: E3 ubiquitin-protein ligase RNF5-like [K10666; EC 2.3.2.27]
120698394: uncharacterized protein LOC120698394 [K10666; EC 2.3.2.27]
120708162: E3 ubiquitin-protein ligase RNF185-like [K10666; EC 2.3.2.27]
120708543: uncharacterized protein LOC120708543 [K10666; EC 2.3.2.27]
120649665: protein transport protein Sec61 subunit alpha-like [K10956]
120708676: putative ataxin-3 homolog [K11863; EC 3.4.22.-]
120700076: uncharacterized protein LOC120700076 [K12275]
120647446: dolichyl-diphosphooligosaccharide--protein glycosyltransferase subunit 1A [K12666]
120662008: dolichyl-diphosphooligosaccharide--protein glycosyltransferase subunit 1B [K12666]
120670736: dolichyl-diphosphooligosaccharide--protein glycosyltransferase subunit 1B-like isoform X1 [K12666]
120693246: dolichyl-diphosphooligosaccharide--protein glycosyltransferase subunit 1A-like [K12666]
120702638: dolichyl-diphosphooligosaccharide--protein glycosyltransferase subunit 1B-like isoform X1 [K12666]
120673289: dolichyl-diphosphooligosaccharide--protein glycosyltransferase subunit 2-like [K12667]
120709014: dolichyl-diphosphooligosaccharide--protein glycosyltransferase subunit 2 [K12667]
120650916: dolichyl-diphosphooligosaccharide--protein glycosyltransferase subunit DAD1-like [K12668]
120671051: dolichyl-diphosphooligosaccharide--protein glycosyltransferase subunit DAD1 [K12668]
120692225: dolichyl-diphosphooligosaccharide--protein glycosyltransferase subunit DAD1-like [K12668]
120702376: dolichyl-diphosphooligosaccharide--protein glycosyltransferase subunit DAD1-like [K12668]
120650530: probable dolichyl-diphosphooligosaccharide--protein glycosyltransferase subunit 3 [K12669, K19478]
120689529: probable dolichyl-diphosphooligosaccharide--protein glycosyltransferase subunit 3 [K12669, K19478]
120659790: dolichyl-diphosphooligosaccharide--protein glycosyltransferase 48 kDa subunit [K12670]
120667707: dolichyl-diphosphooligosaccharide--protein glycosyltransferase 48 kDa subunit-like isoform X1 [K12670]
120697681: translocon-associated protein subunit beta-like [K13250]
120647279: cell division control protein 48 homolog E-like [K13525]
120648269: cell division cycle protein 48 homolog [K13525]
120650925: cell division control protein 48 homolog E [K13525]
120687597: cell division cycle protein 48 homolog [K13525]
120688041: cell division cycle protein 48 homolog [K13525]
120691453: cell division control protein 48 homolog D-like [K13525]
120664333: derlin-1 [K13989]
120687429: derlin-2-like [K13989]
120697633: derlin-1-like isoform X1 [K13989]
120654534: 18.9 kDa heat shock protein-like [K13993]
120655104: 19.0 kDa class II heat shock protein-like [K13993]
120671520: 26.2 kDa heat shock protein, mitochondrial-like [K13993]
120673209: 16.9 kDa class I heat shock protein 1-like [K13993]
120673210: 16.9 kDa class I heat shock protein 3 [K13993]
120673211: 16.9 kDa class I heat shock protein 1-like [K13993]
120674374: 17.5 kDa class II heat shock protein-like [K13993]
120693544: 26.7 kDa heat shock protein, chloroplastic-like [K13993]
120703187: 26.2 kDa heat shock protein, mitochondrial-like [K13993]
120705768: 17.5 kDa class II heat shock protein-like [K13993]
120706078: 16.9 kDa class I heat shock protein 3-like [K13993]
120709284: 18.9 kDa heat shock protein-like [K13993]
120644935: SEC12-like protein 2 [K14003]
120645041: SEC12-like protein 2 [K14003]
120649442: SEC12-like protein 1 [K14003]
120659586: SEC12-like protein 1 [K14003]
120658016: protein transport protein SEC13 homolog B-like [K14004]
120660802: protein transport protein SEC13 homolog B-like [K14004]
120666510: protein transport protein SEC13 homolog B-like [K14004]
120674118: protein transport protein SEC13 homolog B-like [K14004]
120680181: protein transport protein SEC13 homolog B-like [K14004]
120705594: protein transport protein SEC13 homolog B-like [K14004]
120644289: protein transport protein SEC23-like [K14006]
120678446: protein transport protein SEC23-like [K14006]
120687438: B-cell receptor-associated protein 31-like [K14009]
120699210: uncharacterized protein LOC120699210 [K14009]
120652951: ERAD-associated E3 ubiquitin-protein ligase component HRD3 [K14026]
120663968: mannosyl-oligosaccharide 1 [K23741; EC 3.2.1.209]
120697123: mannosyl-oligosaccharide 1 [K23741; EC 3.2.1.209]
120655570: oligosaccharyltransferase complex subunit OSTC [K26501]
120696878: oligosaccharyltransferase complex subunit OSTC [K26501]
120666280: transmembrane protein 258 [K26502]
120670763: transmembrane protein 258 [K26502]
120703704: transmembrane protein 258 [K26502]
120665120: dolichyl-diphosphooligosaccharide--protein glycosyltransferase subunit KCP2 [K28202]
120698324: dolichyl-diphosphooligosaccharide--protein glycosyltransferase subunit KCP2 [K28202]
